MapMan bin: Enzyme classification > EC_1 oxidoreductases > EC_1.8 oxidoreductase acting on sulfur group of donor
Species: Ananas comosus
Database: MapMan bin assignment (PLAZA 5.0)
Identifier: 50.1.8
Parent bin: Enzyme classification > EC_1 oxidoreductases

Genes assigned to this bin (2):
- Aco026567
- Aco024081
